(S)-3-hydroxy-3-methylglutaryl-CoA degradation in Aspergillus parasiticus

Class: Metabolic intermediate metabolism. Proteins placed by automatic annotation (unreviewed entries).

Sub-pathway: acetoacetate from (S)-3-hydroxy-3-methylglutaryl-CoA
Step 1 of 1: hydroxymethylglutaryl-CoA lyase (EC 4.1.3.4). Genes: BDV34DRAFT_211970 (A0A5N6DPN2), BDV34DRAFT_187767 (A0A5N6DYD3)
  (3S)-3-hydroxy-3-methylglutaryl-CoA = acetoacetate + acetyl-CoA [RHEA:24404]
